Cell cycle organisation > mitosis and meiosis > meiotic recombination > meiotic crossover > class II interference-insensitive crossover pathway > MUS81-dependent pathway > MUS81-EME1 Holliday junction cleavage heterodimer > component MUS81
Arabidopsis thaliana, MapMan bin assignment (PLAZA 5.0)

Identifier: 13.3.5.5.2.1.1.1
Parent bin: Cell cycle organisation > mitosis and meiosis > meiotic recombination > meiotic crossover > class II interference-insensitive crossover pathway > MUS81-dependent pathway > MUS81-EME1 Holliday junction cleavage heterodimer

Genes assigned to this bin (2):
- AT5G39770 (Restriction endonuclease, type II-like superfamily protein)
- MUS81 (Restriction endonuclease, type II-like superfamily protein)
